# Vesicle trafficking > post-Golgi trafficking > target membrane fusion > membrane fusion complexes > Qa-type SNARE components > SYP8-group component

Organism: Lotus japonicus
Source: MapMan bin assignment (PLAZA 5.0)

Genes assigned to this bin (2):
- Lj2g0017902
- Lj1g0004796

Identifier: 22.3.5.1.1.5
Parent bin: Vesicle trafficking > post-Golgi trafficking > target membrane fusion > membrane fusion complexes > Qa-type SNARE components
